# Galactose metabolism - Orrella daihaiensis
KEGG pathway odh00052
Organism: Orrella daihaiensis (Prokaryotes > Bacteria > Betaproteobacteria > Orrella)
Genes are placed on KEGG's reference pathway by orthology. The organism may not use every step.
Only part of this genome's gene assignments is listed here.
Class: Metabolism > Carbohydrate metabolism

## Reactions
UDP-alpha-D-galactose <=> UDP-glucose. UDP-glucose <=> UDP-alpha-D-galactose (R00291, EC 5.1.3.2). Catalysed by UDP-glucose 4-epimerase: galE (DHf2319_06090), DHf2319_11800.
D-Tagatose 6-phosphate <=> D-Tagatose 1,6-bisphosphate. D-Tagatose 6-phosphate + ATP <=> D-Tagatose 1,6-bisphosphate + ADP (R03236, EC 2.7.1.11). Catalysed by 6-phosphofructokinase 2: DHf2319_05590.
D-Tagatose 6-phosphate <=> D-Tagatose 1,6-bisphosphate. CTP + D-Tagatose 6-phosphate <=> CDP + D-Tagatose 1,6-bisphosphate (R03237, EC 2.7.1.11). Catalysed by 6-phosphofructokinase 2: DHf2319_05590.
D-Tagatose 6-phosphate <=> D-Tagatose 1,6-bisphosphate. UTP + D-Tagatose 6-phosphate <=> UDP + D-Tagatose 1,6-bisphosphate (R03238, EC 2.7.1.11). Catalysed by 6-phosphofructokinase 2: DHf2319_05590.
D-Tagatose 6-phosphate <=> D-Tagatose 1,6-bisphosphate. ITP + D-Tagatose 6-phosphate <=> IDP + D-Tagatose 1,6-bisphosphate (R03239, EC 2.7.1.11). Catalysed by 6-phosphofructokinase 2: DHf2319_05590.
D-Glucose 1-phosphate <=> UDP-glucose. UTP + D-Glucose 1-phosphate <=> Diphosphate + UDP-glucose (R00289, EC 2.7.7.9). Catalysed by UTP--glucose-1-phosphate uridylyltransferase: galU (DHf2319_05740).
D-Glucose 1-phosphate <=> alpha-D-Glucose 6-phosphate (R00959, EC 5.4.2.2). Catalysed by phosphomannomutase / phosphoglucomutase: DHf2319_02270.
